One subsystem of 1288410.14 (emmamglass/ProbioticsAndWomensHealth), a genome-scale metabolic model of Pseudomonas guariconensis: 6 reactions and 16 genes.
The model file names no subsystems; reactions are grouped by the subsystem or pathway that their identifiers have in BiGG, VMH, KEGG or MetaCyc, so a group may be only a fragment of its pathway.
Identifiers like dia:Dtpsy_2390 are KEGG genes, often of other species, which seem to stand in for this genome's matching genes.

1. 5-androstene-3,17-dione delta5-delta4-isomerase, EC 5.3.3.1
   5-Androstene-3,17-dione <=> Androstenedione  (cytosol)
   Genes: dia:Dtpsy_2390 or ntd:EGO55_06035 or ppuu:PputUW4_01655

2. 3-Hydroxy-9,10-Secoandrosta-1,3,5(10)-Triene-9,17-Dione,Fmnh2:Oxygen Oxidoreductase, EC 1.14.14.12
   3-HSA + O2 + FMNH2 => 3,4-Dihydroxy-9,10-secoandrosta-1,3,5(10)-triene-9,17-dione + H2O + FMN  (cytosol)
   Genes: cuh:BJN34_36040 or pses:PSCI_4782 or actw:F7P10_03580 or pkc:PKB_4323 or ppw:PputW619_2261

3. 3,4-Dihydroxy-9,10-Secoandrosta-1,3,5(10)-Triene-9,17-Dione:Oxygen 4,5-Oxidoreductase (Decyclizing), EC 1.13.11.25
   3,4-Dihydroxy-9,10-secoandrosta-1,3,5(10)-triene-9,17-dione + O2 => 3-Hydroxy-5,9,17-trioxo-4,5:9,10-disecoandrosta-1(10),2-dien-4-oate + H+  (cytosol)
   Genes: ppuu:PputUW4_01687

4. 4,5:9,10-Diseco-3-Hydroxy-5,9,17-Trioxoandrosta-1(10),2-Diene-4-Oate Hydrolase ( (2Z,4Z)-2-Hydroxyhexa-2,4-Dienoate-Forming), EC 3.7.1.17
   3-Hydroxy-5,9,17-trioxo-4,5:9,10-disecoandrosta-1(10),2-dien-4-oate + H2O => 3-[(3aS,4S,7aS)-7a-methyl-1,5-dioxo-octahydro-1H-inden-4-yl]propanoate + (2Z,4Z)-2-hydroxyhexa-2,4-dienoate + H+  (cytosol)
   Genes: pre:PCA10_13810

5. Cholesterol:Nad+ 3-Oxidoreductase, EC 1.1.1.145, 5.3.3.1
   Cholesterol + NAD <=> Cholestenone + NADH + H+  (cytosol)
   Genes: kbs:EPA93_33540

6. Androsta-1,4-Diene-3,17-Dione,Nadh:Oxygen Oxidoreductase (9Alpha-Hydroxylating), EC 1.14.13.142
   1,4-Androstadiene-3,17-dione + NADH + O2 + H+ => 9alpha-Hydroxyandrosta-1,4-diene-3,17-dione + H2O + NAD  (cytosol)
   Genes: pke:DLD99_14730 or pbm:CL52_03850 or msp:Mspyr1_18940 or pke:DLD99_14675 or samy:DB32_002248

Genes: dia:Dtpsy_2390, ntd:EGO55_06035, ppuu:PputUW4_01655, cuh:BJN34_36040, pses:PSCI_4782, actw:F7P10_03580, pkc:PKB_4323, ppw:PputW619_2261, kbs:EPA93_33540, pke:DLD99_14730, pbm:CL52_03850, msp:Mspyr1_18940, pke:DLD99_14675, samy:DB32_002248, pre:PCA10_13810, ppuu:PputUW4_01687

Subsystem: Steroid degradation